Organism: Algibacter lectus. Proteins placed by automatic annotation (unreviewed entries).

Sub-pathway: phosphatidylethanolamine from CDP-diacylglycerol
Step 2 of 2: phosphatidylserine decarboxylase (EC 4.1.1.65). Genes: psd (DFQ06_3836, A0A090X6K6)
  a 1,2-diacyl-sn-glycero-3-phospho-L-serine + H(+) = a 1,2-diacyl-sn-glycero-3-phosphoethanolamine + CO2 [RHEA:20828]

Pathway: phosphatidylethanolamine biosynthesis (phospholipid metabolism) in Algibacter lectus.
